Pentose phosphate pathway in Bradyrhizobium daqingense

Class: Carbohydrate degradation. Proteins placed by automatic annotation (unreviewed entries).

Sub-pathway: D-ribose 5-phosphate from D-ribulose 5-phosphate (non-oxidative stage)
Step 1 of 1: ribose-5-phosphate isomerase (EC 5.3.1.6). Genes: rpiA (IQ17_05364, A0A562KV31)
  aldehydo-D-ribose 5-phosphate = D-ribulose 5-phosphate [RHEA:14657]

Sub-pathway: D-glyceraldehyde 3-phosphate and beta-D-fructose 6-phosphate from D-ribose 5-phosphate and D-xylulose 5-phosphate (non-oxidative stage)
Step 2 of 3: transaldolase (EC 2.2.1.2). Genes: tal (IQ17_03670, A0A562L9W6)
  D-sedoheptulose 7-phosphate + D-glyceraldehyde 3-phosphate = D-erythrose 4-phosphate + beta-D-fructose 6-phosphate [RHEA:17053]

Sub-pathway: D-ribulose 5-phosphate from D-glucose 6-phosphate (oxidative stage)
Step 1 of 3: glucose-6-phosphate dehydrogenase (NADP(+)) (EC 1.1.1.49); glucose-6-phosphate dehydrogenase [NAD(P)(+)] (EC 1.1.1.363). Genes: zwf (IQ17_03672, A0A562L9R3)
  D-glucose 6-phosphate + NADP(+) = 6-phospho-D-glucono-1,5-lactone + NADPH + H(+) [RHEA:15841]
Step 2 of 3: 6-phosphogluconolactonase (EC 3.1.1.31). Genes: pgl (IQ17_03673, A0A562L9J9)
  6-phospho-D-glucono-1,5-lactone + H2O = 6-phospho-D-gluconate + H(+) [RHEA:12556]

Not placed at a step:
Other members. Genes: IQ17_03671 (A0A562L9K2)
